Organism: Tripterygium wilfordii
Source: MapMan bin assignment (PLAZA 5.0)

Factor (1):
TWI59G0496

Factor (2):
TWI34G0213, TWI34G0739

Factor (1):
TWI31G0330

MapMan bin: Photosynthesis > photophosphorylation > ATP synthase complex > assembly
Identifier: 1.1.9.3
Parent bin: Photosynthesis > photophosphorylation > ATP synthase complex
Child terms with annotated genes: Photosynthesis > photophosphorylation > ATP synthase complex > assembly > assembly factor (CGL160) (1); Photosynthesis > photophosphorylation > ATP synthase complex > assembly > assembly factor (BFA1) (2); Photosynthesis > photophosphorylation > ATP synthase complex > assembly > assembly factor (BFA3) (1)
